Peptidoglycan recycling in Thiosulfatimonas sediminis

Class: Cell wall biogenesis. Proteins placed by automatic annotation (unreviewed entries).

Member: anhydro-N-acetylmuramic acid kinase (EC 2.7.1.170). Genes: anmK (THMIRHAS_03480, A0A6F8PS81)
  1,6-anhydro-N-acetyl-beta-muramate + ATP + H2O = N-acetyl-D-muramate 6-phosphate + ADP + H(+) [RHEA:24952]
Member: UDP-N-acetylmuramate L-alanyl-gamma-D-glutamyl-meso-2,6-diaminoheptanedioate ligase (EC 6.3.2.45). Genes: mpl (THMIRHAS_10210, A0A6F8PUG5)
  UDP-N-acetyl-alpha-D-muramate + L-alanyl-gamma-D-glutamyl-meso-2,6-diaminopimelate + ATP = UDP-N-acetyl-alpha-D-muramoyl-L-alanyl-gamma-D-glutamyl-meso-2,6-diaminopimelate + ADP + phosphate + H(+) [RHEA:29563]
Other members. Genes: nagZ (THMIRHAS_12100, A0A6F8PUX8)
